A KEGG organism pathway
Organism: Staphylococcus taiwanensis (Prokaryotes > Bacteria > Bacilli > Staphylococcus)
Genes are placed on KEGG's reference pathway by orthology. The organism may not use every step.

## Genes
  HYI43_02995: transporter substrate-binding domain-containing protein [K02424]
  rpoD (HYI43_06300): RNA polymerase sigma factor RpoD [K03086]

The pathway described above: Flagellar assembly - Staphylococcus taiwanensis
KEGG pathway stas02040
Class: Cellular Processes > Cell motility
